# Protein biosynthesis > translation initiation > Pre-Initiation Complex (PIC) module > eIF3 mRNA-to-PIC binding complex > component eIF3f

Organism: Selaginella moellendorffii
Source: MapMan bin assignment (PLAZA 5.0)

Genes assigned to this bin (1):
- SMO358G0553

Identifier: 17.4.1.3.6
Parent bin: Protein biosynthesis > translation initiation > Pre-Initiation Complex (PIC) module > eIF3 mRNA-to-PIC binding complex
